EMBL GEMs Nitrococcus mobilis Nb 231: Purine metabolism
Organism: Nitrococcus mobilis Nb 231
3 reactions.
The model file names no subsystems; reactions are grouped by the subsystem or pathway that their identifiers have in BiGG, VMH, KEGG or MetaCyc, so a group may be only a fragment of its pathway.

1. Allantoin transport in via proton symport
   Allantoin [extracellular space] + H+ [extracellular space] <-> Allantoin [cytosol] + H+ [cytosol]

2. Deoxyadenosine kinase, EC 2.7.1.76
   ATP + Deoxyadenosine -> ADP + DAMP + H+  (cytosol)

3. Deoxyguanosine kinase, EC 2.7.1.113, 2.7.1.145, 2.7.1.74
   ATP + Deoxyguanosine -> ADP + DGMP + H+  (cytosol)